Coenzyme metabolism > molybdenum cofactor biosynthesis > molybdenum ion insertion > bifunctional molybdopterin adenylyltransferase and molybdenumtransferase (CNX1)
Amborella trichopoda, MapMan bin assignment (PLAZA 5.0)

Identifier: 7.1.3.1
Parent bin: Coenzyme metabolism > molybdenum cofactor biosynthesis > molybdenum ion insertion

Genes assigned to this bin (1):
- ATR0215G007
